Organism: Sphingobacterium nematocida. Proteins placed by automatic annotation (unreviewed entries).

Sub-pathway: heme O from protoheme
Step 1 of 1: heme o synthase (EC 2.5.1.141). Genes: ctaB (SAMN05660841_02423, A0A1T5E8Z4)
  heme b + (2E,6E)-farnesyl diphosphate + H2O = Fe(II)-heme o + diphosphate [RHEA:28070]

Pathway: heme O biosynthesis (porphyrin-containing compound metabolism) in Sphingobacterium nematocida.
